Organism: Capsicum annuum. Proteins placed by automatic annotation (unreviewed entries).

Member: prostaglandin-E synthase (EC 5.3.99.3). Genes: T459_13415 (A0A1U8GHZ7)
  prostaglandin H2 = prostaglandin E2 [RHEA:12893]
  prostaglandin H2 = (12S)-hydroxy-(5Z,8E,10E)-heptadecatrienoate + malonaldehyde [RHEA:48644]

Pathway: prostaglandin biosynthesis (lipid metabolism) in Capsicum annuum.
